Organism: Desulfofundulus thermosubterraneus DSM 16057. Proteins placed by automatic annotation (unreviewed entries).

Sub-pathway: (S)-tetrahydrodipicolinate from L-aspartate
Step 1 of 4: aspartate kinase (EC 2.7.2.4). Genes: SAMN02745219_00325 (A0A1M6B6H7)
  L-aspartate + ATP = 4-phospho-L-aspartate + ADP [RHEA:23776]
Step 2 of 4: aspartate-semialdehyde dehydrogenase (EC 1.2.1.11). Genes: asd (SAMN02745219_00324, A0A1M6B6U7)
  L-aspartate 4-semialdehyde + phosphate + NADP(+) = 4-phospho-L-aspartate + NADPH + H(+) [RHEA:24284]
Step 3 of 4: 4-hydroxy-tetrahydrodipicolinate synthase (EC 4.3.3.7). Genes: dapA (SAMN02745219_00326, A0A1M6B6J5)
  L-aspartate 4-semialdehyde + pyruvate = (2S,4S)-4-hydroxy-2,3,4,5-tetrahydrodipicolinate + H2O + H(+) [RHEA:34171]
Step 4 of 4: 4-hydroxy-tetrahydrodipicolinate reductase (EC 1.17.1.8). Genes: dapB (SAMN02745219_00321, A0A1M6B6A5)
  (S)-2,3,4,5-tetrahydrodipicolinate + NAD(+) + H2O = (2S,4S)-4-hydroxy-2,3,4,5-tetrahydrodipicolinate + NADH + H(+) [RHEA:35323]
  (S)-2,3,4,5-tetrahydrodipicolinate + NADP(+) + H2O = (2S,4S)-4-hydroxy-2,3,4,5-tetrahydrodipicolinate + NADPH + H(+) [RHEA:35331]

Sub-pathway: LL-2,6-diaminopimelate from (S)-tetrahydrodipicolinate (aminotransferase route)
Step 1 of 1: LL-diaminopimelate aminotransferase (EC 2.6.1.83). Genes: dapL (SAMN02745219_00480, A0A1M6BR64)
  (2S,6S)-2,6-diaminopimelate + 2-oxoglutarate = (S)-2,3,4,5-tetrahydrodipicolinate + L-glutamate + H2O + H(+) [RHEA:23988]

Sub-pathway: DL-2,6-diaminopimelate from LL-2,6-diaminopimelate
Step 1 of 1: diaminopimelate epimerase (EC 5.1.1.7). Genes: dapF (SAMN02745219_00481, A0A1M6BQT5)
  (2S,6S)-2,6-diaminopimelate = meso-2,6-diaminopimelate [RHEA:15393]

Sub-pathway: L-lysine from DL-2,6-diaminopimelate
Step 1 of 1: diaminopimelate decarboxylase (EC 4.1.1.20). Genes: lysA (SAMN02745219_01992, A0A1M6HEM3)
  meso-2,6-diaminopimelate + H(+) = L-lysine + CO2 [RHEA:15101]

Pathway: L-lysine biosynthesis via DAP pathway (amino-acid biosynthesis) in Desulfofundulus thermosubterraneus DSM 16057.
